# O-Antigen nucleotide sugar biosynthesis - Gemella sp. oral taxon 928
KEGG pathway got00541
Organism: Gemella sp. oral taxon 928 (Prokaryotes > Bacteria > Bacilli > Gemella)
Derived from the reference map by orthology, which does not show that the pathway is active here.
Class: Metabolism > Glycan biosynthesis and metabolism

Reactions
UDP-2-acetamido-4-dehydro-2,6-dideoxyglucose => UDP-2-acetamido-4-amino-2,4,6-trideoxy-D-galactose. UDP-2-acetamido-4-dehydro-2,6-dideoxyglucose + L-Glutamate <=> UDP-2-acetamido-4-amino-2,4,6-trideoxy-D-galactose + 2-Oxoglutarate (R13442, EC 2.6.1.-). Catalysed by UDP-4-amino-4,6-dideoxy-N-acetyl-beta-L-altrosamine / UDP-2-acetamido-4-dehydro-2,6-dideoxyglucose transaminase: AXE85_01100.
N-Acetylneuraminate => N-Acetyl-D-mannosamine. N-Acetylneuraminate <=> N-Acetyl-D-mannosamine + Pyruvate (R01811, EC 4.1.3.3). Catalysed by N-acetylneuraminate lyase: AXE85_00550.
D-Glucose 1-phosphate <=> UDP-glucose. UTP + D-Glucose 1-phosphate <=> Diphosphate + UDP-glucose (R00289, EC 2.7.7.9). Catalysed by UTP--glucose-1-phosphate uridylyltransferase: AXE85_08115.
N-Acetyl-alpha-D-glucosamine 1-phosphate => UDP-N-acetyl-alpha-D-glucosamine. UTP + N-Acetyl-alpha-D-glucosamine 1-phosphate <=> Diphosphate + UDP-N-acetyl-alpha-D-glucosamine (R00416, EC 2.7.7.23). Catalysed by bifunctional UDP-N-acetylglucosamine pyrophosphorylase / glucosamine-1-phosphate N-acetyltransferase: glmU (AXE85_07410).
